fatty acid β-oxidation II (peroxisome)

Organism: Vitis vinifera
Source: GrapeCyc enzyme list, placed on PMN pathways by enzyme name (computationally predicted pathway/genome database)

Reaction steps:
1. a 2,3,4-saturated fatty acid + coenzyme A + ATP => a 2,3,4-saturated fatty acyl CoA + diphosphate + AMP (EC 6.2.1; ACYLCOASYN-RXN)
   no enzyme is linked to this step in the database
2. a 2,3,4-saturated fatty acyl CoA + dioxygen => a (2E)-2-enoyl-CoA + hydrogen peroxide (EC 1.3.3.6; RXN-11026)
   enzyme: acyl-CoA oxidase, encoded by Vitvi07g03026, Vitvi08g00667, Vitvi02g01726, Vitvi12g00234
3. a (2E)-2-enoyl-CoA + H2O <=> a 2,3,4-saturated (3S)-3-hydroxyacyl-CoA (EC 4.2.1.17; ENOYL-COA-HYDRAT-RXN)
   enzyme: enoyl-CoA hydratase, encoded by Vitvi18g04459, Vitvi11g00315, Vitvi05g00020, Vitvi13g04354
4. a 2,3,4-saturated (3S)-3-hydroxyacyl-CoA + NAD+ <=> a 2,3,4-saturated 3-oxoacyl-CoA + NADH + H+ (EC 1.1.1.35; OHACYL-COA-DEHYDROG-RXN)
   no enzyme is linked to this step in the database
5. a 2,3,4-saturated 3-oxoacyl-CoA + coenzyme A => a 2,3,4-saturated fatty acyl CoA + acetyl-CoA (EC 2.3.1.16; KETOACYLCOATHIOL-RXN)
   enzyme: Acetyl-CoA C-acyltransferase, encoded by Vitvi05g00966, Vitvi03g00069, Vitvi03g00070, Vitvi07g00795

Genes (12): Vitvi07g03026, Vitvi08g00667, Vitvi02g01726, Vitvi12g00234, Vitvi18g04459, Vitvi11g00315, Vitvi05g00020, Vitvi13g04354, Vitvi05g00966, Vitvi03g00069, Vitvi03g00070, Vitvi07g00795

Identifier: PWY-5136
Synonyms: fatty acid β-oxidation II (plants)
Pathway class: Fatty Acid Degradation
Part of: superpathway of glyoxylate cycle and fatty acid degradation
Linked pathways: a (2E)-2-enoyl-CoA -> fatty acid β-oxidation III (unsaturated, odd number); a 2,3,4-saturated (3S)-3-hydroxyacyl-CoA -> unsaturated, even numbered fatty acid β-oxidation
Evidence in the reference record: computational

Summary (from the reference record of this pathway):
The major site for fatty acid β-oxidation in animal cells is the mitochondrion. In plant cells, on the other side, the major sites are the peroxisome and glyoxysome (a specialized peroxisome found only in germinating seeds). The mitochondrion is also active, but is most likely reponsible only for degradation of branched-chain fatty acids. Another major difference lies in the structure of the enzymes. In animal mitochondria each enzyme of β-oxidation is a separate soluble protein. In contrast, plant peroxisomes and glyoxysomes contain multifunctional proteins (MFP) that catalyze multiple steps of the pathway. The main biochemical difference between the animal and bacterial β-oxidation pathway (see fatty acid β-oxidation I (generic)) and the plant peroxisomal counterpart lies in the first step, which converts an acyl-CoA to a (2E)-2-enoyl-CoA. In bacteria or animal mitochondria, this reaction is catalyzed by acyl-CoA dehydrogenase. The electrons removed by the oxidation pass through the respiratory chain to oxygen, generating water as the final product. In plant peroxisomes, this reaction is catalyzed by short-chain acyl-CoA oxidase. The electrons pass directly to oxygen and produce hydrogen peroxide, which is immediately cleaved by peroxisomal catalases. It is still debated whether fatty acids are activated to acyl-CoAs prior or after their transportation into peroxisomes. Two peroxisomal acyl-CoA synthetases have been recently identified and characterized from Arabidopsis thaliana [PMID 12366803]. Both enzymes are able to activate the full spectrum of fatty acids naturally found in the seed, and both genes are strongly induced during seed germination. These observations suggest that the two peroxisomal enzymes are involved in the fatty acid β-oxidation pathway.
